A KEGG organism pathway
Organism: Acinetobacter johnsonii (Prokaryotes > Bacteria > other Gammaproteobacteria > Acinetobacter)
The steps and any description are KEGG's general ones. This genome's genes are matched to them by orthology.

## Genes
- secY (RZ95_02090): preprotein translocase subunit SecY [K03076]
- RZ95_15595: preprotein translocase subunit SecE [K03073]
- RZ95_15330: preprotein translocase subunit SecG [K03075]
- secD (RZ95_02655): preprotein translocase subunit SecD [K03072]
- RZ95_02650: preprotein translocase subunit SecF [K03074]
- RZ95_02660: preprotein translocase subunit YajC [K03210]
- RZ95_17015: membrane protein insertase [K03217]
- secA (RZ95_03000): preprotein translocase subunit SecA [K03070; EC 7.4.2.8]
- RZ95_02460: preprotein translocase subunit SecB [K03071]
- RZ95_03500: RNA-binding protein [K03106; EC 3.6.5.4]
- RZ95_08175: cell division protein FtsY [K03110]
- RZ95_14540: preprotein translocase subunit TatA [K03116]
- RZ95_14545: preprotein translocase [K03117]
- RZ95_14550: preprotein translocase [K03118]
- RZ95_10715: signal peptidase [K03100; EC 3.4.21.89]
- RZ95_16825: lipoprotein signal peptidase [K03101; EC 3.4.23.36]

This pathway is Protein export - Acinetobacter johnsonii.
KEGG pathway ajo03060
Class: Genetic Information Processing > Folding, sorting and degradation
